Clusters of the STRING functional association network
Organism: Pseudozyma hubeiensis SY62

Mixed, incl. TBC/RABGAPs, and Regulation of G protein-coupled receptor signaling pathway: PHSY_001236, PHSY_003348, PHSY_000454, PHSY_003996, PHSY_004672, PHSY_001350, PHSY_004968, PHSY_001709, PHSY_004961, PHSY_006193, PHSY_006595
ArfGAP domain superfamily, and Transcription factor domain, fungi: PHSY_001236, PHSY_003996, PHSY_001350, PHSY_001709, PHSY_006193, PHSY_006595
Mixed, incl. Arrestin C-terminal-like domain, and PA domain: PHSY_000675, PHSY_002244, PHSY_000955, PHSY_004591, PHSY_004661, PHSY_007464, PHSY_005428
Mixed, incl. PX-associated, and Icosanoid metabolic process: PHSY_001809, PHSY_001969, PHSY_000164, PHSY_000636, PHSY_007052
